Organism: Arabidopsis thaliana
Source: MapMan bin assignment (PLAZA 5.0)

Genes assigned to this bin (2):
- IRX14 (Nucleotide-diphospho-sugar transferases superfamily protein)
- IRX14-L (Nucleotide-diphospho-sugar transferases superfamily protein)

MapMan bin: Cell wall organisation > hemicellulose > xylan > biosynthesis > xylosyltransferase activities > xylosyltransferase (IRX14)
Identifier: 21.2.2.1.3.3
Parent bin: Cell wall organisation > hemicellulose > xylan > biosynthesis > xylosyltransferase activities
